Organism: Lolium perenne
Source: MapMan bin assignment (PLAZA 5.0)

Genes assigned to this bin (3):
- V3.Lp_chr1_0G4452
- V3.Lp_chr2_0G1060
- V3.Lp_chr5_0G14414

MapMan bin: Protein biosynthesis > aminoacyl-tRNA synthetase activities > arginine-tRNA ligase
Identifier: 17.2.2
Parent bin: Protein biosynthesis > aminoacyl-tRNA synthetase activities
